Organism: Oryza sativa Kitaake
Source: MapMan bin assignment (PLAZA 5.0)

Genes assigned to this bin (6):
OsKitaake11g183100, OsKitaake03g376200, OsKitaake06g208500, OsKitaake02g079200, OsKitaake11g172500, OsKitaake07g055700

MapMan bin: Cytoskeleton organisation > microtubular network > microtubule dynamics > microtubule-stabilizing factor (WDL)
Identifier: 20.1.5.2
Parent bin: Cytoskeleton organisation > microtubular network > microtubule dynamics
